EMBL GEMs Croceicoccus marinus E4A9: Xylan Metabolism
Organism: Croceicoccus marinus E4A9
6 reactions and 4 genes.
The model file names no subsystems; reactions are grouped by the subsystem or pathway that their identifiers have in BiGG, VMH, KEGG or MetaCyc, so a group may be only a fragment of its pathway.

- H2O + Xylan (4 backbone units, 1 glcur side chain) <=> D-Glucuronate + Xylotetraose in the cytosol. Alpha-glucuronidase, de-branching xylan, encoded by WP_083988007.1.
- 3 H2O + Xylotetraose <=> 4 D-Xylose in the cytosol. Exo-xylosidase, encoded by WP_066844598.1 or WP_066850592.1.
- 2 H2O + Xylotriose <=> 3 D-Xylose in the cytosol. Exo-xylosidase, encoded by WP_066844598.1 or WP_066850592.1.
- H2O + Xylobiose <=> 2 D-Xylose in the cytosol. Exo-xylosidase, encoded by WP_066844598.1 or WP_066850592.1.
- H2O + Xylan (12 backbone units, 3 glcur side chain) => Xylan (4 backbone units, 1 glcur side chain) + Xylan (8 backbone units, 2 glcur side chain) in the extracellular space. Xylanase (endo-acting) (extracellular), encoded by WP_066844604.1.
- H2O + Xylan (8 backbone units, 2 glcur side chain) => 2 Xylan (4 backbone units, 1 glcur side chain) in the extracellular space. Xylanase (endo-acting) (extracellular), encoded by WP_066844604.1.